Chloroalkane and chloroalkene degradation - Cuniculiplasma divulgatum
KEGG pathway cdiv00625
Organism: Cuniculiplasma divulgatum (Prokaryotes > Archaea > Thermoplasmatota > Cuniculiplasma)
The steps and any description are KEGG's general ones. This genome's genes are matched to them by orthology.
Class: Metabolism > Xenobiotics biodegradation and metabolism

Reactions
- trans-3-Chloro-2-propene-1-ol => trans-3-Chloroallyl aldehyde. trans-3-Chloro-2-propene-1-ol + NAD+ <=> trans-3-Chloroallyl aldehyde + NADH + H+ (R05233, EC 1.1.1.1). Catalysed by alcohol dehydrogenase, propanol-preferring: CPM_1208.
- cis-3-Chloro-2-propene-1-ol => cis-3-Chloroallyl aldehyde. cis-3-Chloro-2-propene-1-ol + NAD+ <=> cis-3-Chloroallyl aldehyde + NADH + H+ (R05234, EC 1.1.1.1). Catalysed by alcohol dehydrogenase, propanol-preferring: CPM_1208.
